Carbon fixation in photosynthetic organisms - Mesobacillus jeotgali
KEGG pathway mjo00710
Organism: Mesobacillus jeotgali (Prokaryotes > Bacteria > Bacilli > Mesobacillus)
Projected from a reference pathway through KEGG orthologs, so not all of it need apply to this organism.
Class: Metabolism > Energy metabolism

## CAM (Crassulacean acid metabolism), dark (module M00168, complete in this genome)
(1) Phosphoenolpyruvate + CO2 => Oxaloacetate. Orthophosphate + Oxaloacetate <=> H2O + Phosphoenolpyruvate + CO2 (R00345, EC 4.1.1.31). Catalysed by phosphoenolpyruvate carboxylase: ppc (FOF60_13740).
(2) Oxaloacetate => (S)-Malate. (S)-Malate + NAD+ <=> Oxaloacetate + NADH + H+ (R00342, EC 1.1.1.37). Catalysed by malate dehydrogenase: mdh (FOF60_18560).

## Reductive pentose phosphate cycle (Calvin cycle) (module M00165, partly present)
(1) CO2 + D-Ribulose 1,5-bisphosphate => 3-Phospho-D-glycerate. Reaction R00024. No gene is listed for this step.
(2) 3-Phospho-D-glycerate => 3-Phospho-D-glyceroyl phosphate. ATP + 3-Phospho-D-glycerate <=> ADP + 3-Phospho-D-glyceroyl phosphate (R01512, EC 2.7.2.3). Catalysed by phosphoglycerate kinase: FOF60_21235.
(3) 3-Phospho-D-glyceroyl phosphate => D-Glyceraldehyde 3-phosphate. D-Glyceraldehyde 3-phosphate + Orthophosphate + NAD+ <=> 3-Phospho-D-glyceroyl phosphate + NADH + H+ (R01061, EC 1.2.1.12, 1.2.1.59). Catalysed by glyceraldehyde 3-phosphate dehydrogenase (phosphorylating): gap (FOF60_21240); glyceraldehyde-3-phosphate dehydrogenase (NAD(P)+) (phosphorylating): FOF60_18510. Alternatively: D-Glyceraldehyde 3-phosphate + Orthophosphate + NADP+ <=> 3-Phospho-D-glyceroyl phosphate + NADPH + H+ (R01063, EC 1.2.1.59). Catalysed by glyceraldehyde-3-phosphate dehydrogenase (NAD(P)+) (phosphorylating): FOF60_18510.
(4) D-Glyceraldehyde 3-phosphate <=> Glycerone phosphate (R01015, EC 5.3.1.1). Catalysed by triosephosphate isomerase (TIM): tpiA (FOF60_21230).
(5) D-Glyceraldehyde 3-phosphate + Glycerone phosphate => D-Fructose 1,6-bisphosphate. D-Fructose 1,6-bisphosphate <=> Glycerone phosphate + D-Glyceraldehyde 3-phosphate (R01068, EC 4.1.2.13). Catalysed by fructose-bisphosphate aldolase, class II: FOF60_23430.
(6) D-Fructose 1,6-bisphosphate => D-Fructose 6-phosphate. D-Fructose 1,6-bisphosphate + H2O <=> D-Fructose 6-phosphate + Orthophosphate (R00762, EC 3.1.3.11). Catalysed by fructose-1,6-bisphosphatase II: glpX (FOF60_20710), glpX (FOF60_23415).
(7) D-Fructose 6-phosphate + D-Glyceraldehyde 3-phosphate <=> D-Erythrose 4-phosphate + D-Xylulose 5-phosphate (R01067, EC 2.2.1.1). Catalysed by transketolase: tkt (FOF60_09640).
(8) D-Erythrose 4-phosphate + Glycerone phosphate => Sedoheptulose 1,7-bisphosphate. Sedoheptulose 1,7-bisphosphate <=> Glycerone phosphate + D-Erythrose 4-phosphate (R01829, EC 4.1.2.13). Catalysed by fructose-bisphosphate aldolase, class II: FOF60_23430.
(9) From the product of step 7: D-Erythrose 4-phosphate + D-Fructose 6-phosphate => Sedoheptulose 7-phosphate + D-Glyceraldehyde 3-phosphate. Sedoheptulose 7-phosphate + D-Glyceraldehyde 3-phosphate <=> D-Erythrose 4-phosphate + D-Fructose 6-phosphate (R08575, EC 2.2.1.2). Catalysed by transaldolase: fsa (FOF60_23425).
(10) From the product of step 8: Sedoheptulose 1,7-bisphosphate => Sedoheptulose 7-phosphate. Reaction R01845. No gene is listed for this step.
(11) Sedoheptulose 7-phosphate + D-Glyceraldehyde 3-phosphate <=> D-Ribose 5-phosphate + D-Xylulose 5-phosphate (R01641, EC 2.2.1.1). Catalysed by transketolase: tkt.
(12) D-Ribose 5-phosphate <=> D-Ribulose 5-phosphate (R01056, EC 5.3.1.6). Catalysed by ribose 5-phosphate isomerase A: rpiA (FOF60_10055); ribose 5-phosphate isomerase B: rpiB (FOF60_23335).
(13) From the product of step 11: D-Xylulose 5-phosphate => D-Ribulose 5-phosphate. D-Ribulose 5-phosphate <=> D-Xylulose 5-phosphate (R01529, EC 5.1.3.1). Catalysed by ribulose-phosphate 3-epimerase: rpe (FOF60_08525).
(14) D-Ribulose 5-phosphate => D-Ribulose 1,5-bisphosphate. Reaction R01523. No gene is listed for this step.

## Further reactions
- Pyruvate => Phosphoenolpyruvate. ATP + Pyruvate + Orthophosphate <=> AMP + Phosphoenolpyruvate + Diphosphate (R00206, EC 2.7.9.1). Catalysed by pyruvate, orthophosphate dikinase: ppdK (FOF60_14540).
- Oxaloacetate => Phosphoenolpyruvate. ATP + Oxaloacetate <=> ADP + Phosphoenolpyruvate + CO2 (R00341, EC 4.1.1.49). Catalysed by phosphoenolpyruvate carboxykinase (ATP): pckA (FOF60_19220).

## Modules complete in this genome
- CAM (Crassulacean acid metabolism), dark (M00168)
